CA1P biosynthesis

Organism: Volvox carteri
Source: VcarteriCyc enzyme list, placed on PMN pathways by enzyme name (computationally predicted pathway/genome database)

Steps:
1. β-D-fructofuranose 1,6-bisphosphate => hamamelose-2^1,5-bisphosphate (RXNQT-4146)
   no enzyme is linked to this step in the database
2. hamamelose-2^1,5-bisphosphate + 2 H2O => hamamelose + 2 phosphate (RXNQT-4147)
   no enzyme is linked to this step in the database
3. hamamelose => 2-carboxy-D-arabinitol (RXNQT-4148)
   no enzyme is linked to this step in the database
4. H2O + 2-carboxy-D-arabinitol 1-phosphate => phosphate + 2-carboxy-D-arabinitol (EC 3.1.3.63; 2-CARBOXY-D-ARABINITOL-1-PHOSPHATASE-RXN)
   enzyme: 2-carboxy-D-arabinitol-1-phosphatase, encoded by Vocar.0003s0446

Genes (1): Vocar.0003s0446

Identifier: PWYQT-4433
Synonyms: 2-carboxy-D-arabinitol 1-phosphate biosynthesis
Pathway class: Sugar Derivative Biosynthesis

Summary (from the reference record of this pathway):
General Information: 2-carboxy-D-arabinitol 1-phosphate (CA1P) limits photosynthetic CO2 assimilation at low light because it is a potent, naturally occurring inhibitor of Rubisco (ribulose-1,5-bisphosphate carboxylase/oxygenase; see Calvin-Benson-Bassham cycle). Indeed, Rubisco is only active when an essential lysine residue within the large subunit is carbamylated with CO2 followed by coordination of Mg2+ to form a ternary complex at the catalytic site [PMID 11848907]. CA1P is a naturally occurring analogue of the transition-state of the carboxylase reaction. Its tight binding to the active site of carbamylated Rubisco inhibits the enzyme's catalytic activity [PMID 16593807]. CA1P is important in the diurnal regulation of photosynthesis, particularly during periods of low irradiance or darkness. On transition from dark to light, Rubisco activase promotes the release of CA1P from the catalytic site of Rubisco, and free CA1P is rendered noninhibitory by the action of a light-activated CA1P-phosphatase. CA1P has been shown to be synthesized in a variety of plant species including Arabidopsis thaliana [PMID 16668153] but its biosynthetic pathway has only been determined by radiotracer experiments [PMID 16669073, 11917127] and no enzymes of this biosynthetic process have been characterized.
